# RNA processing > pre-mRNA splicing > U2-type-intron-specific major spliceosome > U2 small nuclear ribonucleoprotein particle (snRNP) > protein factor (U2B)

Organism: Eragrostis curvula
Source: MapMan bin assignment (PLAZA 5.0)

Genes assigned to this bin (1):
- EJB05_06969

Identifier: 16.2.1.2.2
Parent bin: RNA processing > pre-mRNA splicing > U2-type-intron-specific major spliceosome > U2 small nuclear ribonucleoprotein particle (snRNP)
